2582419.3 (emmamglass/ProbioticsAndWomensHealth): D-Alanine metabolism
Organism: Dialister hominis
3 reactions and 4 genes.
The model file names no subsystems; reactions are grouped by the subsystem or pathway that their identifiers have in BiGG, VMH, KEGG or MetaCyc, so a group may be only a fragment of its pathway.
The model names genes by KEGG entries, such as dho:Dia5BBH33_11550. These are probably homologs, not this organism's own genes.

reaction | equation | compartment | EC | gene rule | PMID
ALAR | L-Alanine <=> D-Alanine | cytosol | 5.1.1.1 | dho:Dia5BBH33_11550 | -
ALAALAr | ATP + 2 D-Alanine => Ala-Ala + ADP + Phosphate + H+ | cytosol | 6.3.2.4 | dho:Dia5BBH33_09770 or gme:Gmet_0415 | -
D-Alanine Aminotransferase | 2-Oxoglutarate + D-Alanine <=> Pyruvate + D-Glutamate | cytosol | 2.6.1.21 | dho:Dia5BBH33_06070 | -